L-leucine biosynthesis in Pelagimonas phthalicica

Class: Amino-acid biosynthesis. Proteins placed by automatic annotation (unreviewed entries).

Sub-pathway: L-leucine from 3-methyl-2-oxobutanoate
Step 1 of 4: 2-isopropylmalate synthase (EC 2.3.3.13). Genes: leuA_1 (TRP8649_00561, A0A238J952)
  3-methyl-2-oxobutanoate + acetyl-CoA + H2O = (2S)-2-isopropylmalate + CoA + H(+) [RHEA:21524]
Step 2 of 4: 3-isopropylmalate dehydratase (EC 4.2.1.33). Genes: leuD (TRP8649_00487, A0A238J6R9), leuC (TRP8649_00485, A0A238J6V6)
  (2R,3S)-3-isopropylmalate = (2S)-2-isopropylmalate [RHEA:32287]
Step 3 of 4: 3-isopropylmalate dehydrogenase (EC 1.1.1.85). Genes: leuB (TRP8649_00493, A0A238J974)
  (2R,3S)-3-isopropylmalate + NAD(+) = 4-methyl-2-oxopentanoate + CO2 + NADH [RHEA:32271]
Step 4 of 4: branched-chain-amino-acid transaminase (EC 2.6.1.42). Genes: ilvE_2 (TRP8649_01179, A0A238JA76)
  L-valine + 2-oxoglutarate = 3-methyl-2-oxobutanoate + L-glutamate [RHEA:24813]
  L-leucine + 2-oxoglutarate = 4-methyl-2-oxopentanoate + L-glutamate [RHEA:18321]
  L-isoleucine + 2-oxoglutarate = (S)-3-methyl-2-oxopentanoate + L-glutamate [RHEA:24801]
